Pathway: Ubiquinone and other terpenoid-quinone biosynthesis - Roseovarius pelagicus
KEGG pathway rpel00130
Organism: Roseovarius pelagicus (Prokaryotes > Bacteria > Alphaproteobacteria > Roseovarius)
Derived from the reference map by orthology, which does not show that the pathway is active here.
Class: Metabolism > Metabolism of cofactors and vitamins

[Ubiquinone biosynthesis, prokaryotes, chorismate (+ polyprenyl-PP) => ubiquinol (module M00117, partly present)]
Step 1: Chorismate <=> 4-Hydroxybenzoate. Reaction R01302. No gene is listed for this step.
Step 2: 4-Hydroxybenzoate + all-trans-Polyprenyl diphosphate => 4-Hydroxy-3-polyprenylbenzoate. all-trans-Polyprenyl diphosphate + 4-Hydroxybenzoate <=> 4-Hydroxy-3-polyprenylbenzoate + Diphosphate (R05000, EC 2.5.1.39). Catalysed by 4-hydroxybenzoate polyprenyltransferase: ubiA (N7U68_14205).
Step 3: 4-Hydroxy-3-polyprenylbenzoate => 2-Polyprenylphenol. Reaction R04985. No gene is listed for this step.
Step 4: 2-Polyprenylphenol => 2-Polyprenyl-6-hydroxyphenol. Reaction R08768. No gene is listed for this step.
Step 5: 2-Polyprenyl-6-hydroxyphenol => 2-Polyprenyl-6-methoxyphenol. 2-Polyprenyl-6-hydroxyphenol + S-Adenosyl-L-methionine <=> 2-Polyprenyl-6-methoxyphenol + S-Adenosyl-L-homocysteine (R08769, EC 2.1.1.222). Catalysed by 2-polyprenyl-6-hydroxyphenyl methylase / 3-demethylubiquinone-9 3-methyltransferase: ubiG (N7U68_12375).
Step 6: 2-Polyprenyl-6-methoxyphenol => 2-Methoxy-6-all-trans-polyprenyl-1,4-benzoquinol. 2-Polyprenyl-6-methoxyphenol + Oxygen <=> 2-Methoxy-6-all-trans-polyprenyl-1,4-benzoquinol + H2O (R12658, EC 1.14.13.-). Catalysed by 2-octaprenyl-6-methoxyphenol hydroxylase: N7U68_14605, N7U68_15270.
Step 7: 2-Methoxy-6-all-trans-polyprenyl-1,4-benzoquinol => 5-Methoxy-2-methyl-3-(all-trans-polyprenyl)benzene-1,4-diol. S-Adenosyl-L-methionine + 2-Methoxy-6-all-trans-polyprenyl-1,4-benzoquinol <=> S-Adenosyl-L-homocysteine + 5-Methoxy-2-methyl-3-(all-trans-polyprenyl)benzene-1,4-diol (R09737, EC 2.1.1.201). Catalysed by demethylmenaquinone methyltransferase / 2-methoxy-6-polyprenyl-1,4-benzoquinol methylase: ubiE (N7U68_14500).
Step 8: 5-Methoxy-2-methyl-3-(all-trans-polyprenyl)benzene-1,4-diol => 3-Demethylubiquinol. Reaction R12067. No gene is listed for this step.
Step 9: 3-Demethylubiquinol => Ubiquinol. S-Adenosyl-L-methionine + 3-Demethylubiquinol <=> S-Adenosyl-L-homocysteine + Ubiquinol (R12657, EC 2.1.1.64). Catalysed by 2-polyprenyl-6-hydroxyphenyl methylase / 3-demethylubiquinone-9 3-methyltransferase: ubiG.

[Further reactions]
* Demethylmenaquinol => Menaquinol. Demethylmenaquinol + S-Adenosyl-L-methionine <=> Menaquinol + S-Adenosyl-L-homocysteine (R09736, EC 2.1.1.163). Catalysed by demethylmenaquinone methyltransferase / 2-methoxy-6-polyprenyl-1,4-benzoquinol methylase: ubiE.
* Phylloquinone => Phylloquinol. Phylloquinone + NADH + H+ <=> Phylloquinol + NAD+ (R03816, EC 1.6.5.2). Catalysed by NAD(P)H dehydrogenase (quinone): N7U68_08070; NAD(P)H dehydrogenase (quinone): N7U68_14820, wrbA (N7U68_00480), wrbA (N7U68_20200).
* Menaquinone => Menaquinol. Menaquinone + H+ + NADH <=> Menaquinol + NAD+ (R02964, EC 1.6.5.2). Catalysed by NAD(P)H dehydrogenase (quinone): N7U68_08070; NAD(P)H dehydrogenase (quinone): N7U68_14820, wrbA.
* 3-(4-Hydroxyphenyl)pyruvate => Homogentisate. 3-(4-Hydroxyphenyl)pyruvate + Oxygen <=> Homogentisate + CO2 (R02521, EC 1.13.11.27). Catalysed by 4-hydroxyphenylpyruvate dioxygenase: hppD (N7U68_05775).
* 2-Polyprenyl-6-methoxyphenol + Oxygen <=> 2-Polyprenyl-6-methoxy-1,4-benzoquinone + H2O (R08773, EC 1.14.13.-). Catalysed by 2-octaprenyl-6-methoxyphenol hydroxylase: N7U68_14605, N7U68_15270.
* 2-Polyprenyl-6-methoxy-1,4-benzoquinone + S-Adenosyl-L-methionine <=> 2-Polyprenyl-3-methyl-6-methoxy-1,4-benzoquinone + S-Adenosyl-L-homocysteine (R08774). Catalysed by demethylmenaquinone methyltransferase / 2-methoxy-6-polyprenyl-1,4-benzoquinol methylase: ubiE.
